Organism: Chroogloeocystis siderophila 5.2 s.c.1. Proteins placed by automatic annotation (unreviewed entries).

Sub-pathway: L-serine from 3-phospho-D-glycerate
Step 1 of 3: phosphoglycerate dehydrogenase (EC 1.1.1.95); 2-oxoglutarate reductase (EC 1.1.1.399). Genes: NIES1031_12020 (A0A1U7HQD4)
  (2R)-3-phosphoglycerate + NAD(+) = 3-phosphooxypyruvate + NADH + H(+) [RHEA:12641]
  (R)-2-hydroxyglutarate + NAD(+) = 2-oxoglutarate + NADH + H(+) [RHEA:49612]

Pathway: L-serine biosynthesis (amino-acid biosynthesis) in Chroogloeocystis siderophila 5.2 s.c.1.
